Peptidoglycan biosynthesis in Hahella chejuensis KCTC 2396

Class: Cell wall biogenesis. Proteins placed by automatic annotation (unreviewed entries).

Member: D-alanine--D-alanine ligase (EC 6.3.2.4). Genes: ddl (HCH_06188, Q2S942), ddl (HCH_05881, Q2S9Z4)
  2 D-alanine + ATP = D-alanyl-D-alanine + ADP + phosphate + H(+) [RHEA:11224]
Member: UDP-N-acetylmuramate dehydrogenase (EC 1.3.1.98). Genes: murB (HCH_02708, Q2SIN0)
  UDP-N-acetyl-alpha-D-muramate + NADP(+) = UDP-N-acetyl-3-O-(1-carboxyvinyl)-alpha-D-glucosamine + NADPH + H(+) [RHEA:12248]
Member: glutamate racemase (EC 5.1.1.3). Genes: murI (HCH_05080, Q2SC62)
  L-glutamate = D-glutamate [RHEA:12813]
Member: UDP-N-acetylmuramoyl-L-alanyl-D-glutamate--2,6-diaminopimelate ligase (EC 6.3.2.13). Genes: murE (HCH_05888, Q2S9Y7)
  UDP-N-acetyl-alpha-D-muramoyl-L-alanyl-D-glutamate + meso-2,6-diaminopimelate + ATP = UDP-N-acetyl-alpha-D-muramoyl-L-alanyl-gamma-D-glutamyl-meso-2,6-diaminopimelate + ADP + phosphate + H(+) [RHEA:23676]
Member: peptidoglycan glycosyltransferase (EC 2.4.99.28). Genes: HCH_07030 (Q2S6T0), mrcB (HCH_06250, Q2S8X7), HCH_05973 (Q2S9P9), rodA (HCH_05842, Q2SA32), pbpC (HCH_01956, Q2SKN5)
  [GlcNAc-(1->4)-Mur2Ac(oyl-L-Ala-gamma-D-Glu-L-Lys-D-Ala-D-Ala)](n)-di-trans,octa-cis-undecaprenyl diphosphate + beta-D-GlcNAc-(1->4)-Mur2Ac(oyl-L-Ala-gamma-D-Glu-L-Lys-D-Ala-D-Ala)-di-trans,octa-cis-undecaprenyl diphosphate = [GlcNAc-(1->4)-Mur2Ac(oyl-L-Ala-gamma-D-Glu-L-Lys-D-Ala-D-Ala)](n+1)-di-trans,octa-cis-undecaprenyl diphosphate + di-trans,octa-cis-undecaprenyl diphosphate + H(+) [RHEA:23708]
Member: UDP-N-acetylmuramoyl-tripeptide--D-alanyl-D-alanine ligase (EC 6.3.2.10). Genes: murF (HCH_05887, Q2S9Y8)
  D-alanyl-D-alanine + UDP-N-acetyl-alpha-D-muramoyl-L-alanyl-gamma-D-glutamyl-meso-2,6-diaminopimelate + ATP = UDP-N-acetyl-alpha-D-muramoyl-L-alanyl-gamma-D-glutamyl-meso-2,6-diaminopimeloyl-D-alanyl-D-alanine + ADP + phosphate + H(+) [RHEA:28374]
Other members. Genes: HCH_06401 (Q2S8H7), mviN (HCH_05935, Q2S9T7), ftsI (HCH_05889, Q2S9Y6), mrdA (HCH_05843, Q2SA31), HCH_05839 (Q2SA35), HCH_04383 (Q2SE36), HCH_04045 (Q2SF14), HCH_02678 (Q2SIQ8), HCH_00323 (Q2SQ39)
